ROS detoxification in Streptomyces sp HPH0547
Subsystem of AGORA2 Streptomyces sp HPH0547, a genome-scale metabolic model of Streptomyces sp HPH0547, version 2.01. It holds 3 reactions and 6 genes.

1. Superoxide Dismutase, EC 1.15.1.1
   2 H+ + 2 superoxide → Hydrogen peroxide + O2  (cytosol)
   Genes: HMPREF1486_RS10360
   KEGG R00275; MetaNetX MNXR104498

2. hydrogen peroxide reductase (thioredoxin), EC 1.11.1.7
   Hydrogen peroxide + Reduced thioredoxin → 2 H2O + Oxidized thioredoxin  (cytosol)
   Genes: HMPREF1486_RS11295
   MetaNetX MNXR84323

3. Hydrogen-Peroxide:Hydrogen-Peroxide Oxidoreductase Ec:1.11.1.6
   2 Hydrogen peroxide → 2 H2O + O2  (cytosol)
   Genes: HMPREF1486_RS19180 or (HMPREF1486_RS30760 or HMPREF1486_RS18280 or HMPREF1486_RS13645)
   MetaNetX MNXR1045